Protoporphyrin-IX biosynthesis in Callorhinus ursinus

Class: Porphyrin-containing compound metabolism. Proteins placed by automatic annotation (unreviewed entries).

Sub-pathway: 5-aminolevulinate from glycine
Step 1 of 1: 5-aminolevulinate synthase (EC 2.3.1.37). Genes: ALAS2 (A0A3Q7MLE3), ALAS1 (A0A3Q7RK36)
  succinyl-CoA + glycine + H(+) = 5-aminolevulinate + CO2 + CoA [RHEA:12921]

Sub-pathway: coproporphyrinogen-III from 5-aminolevulinate
Step 1 of 4: porphobilinogen synthase (EC 4.2.1.24). Genes: ALAD (A0A3Q7RUD8)
  2 5-aminolevulinate = porphobilinogen + 2 H2O + H(+) [RHEA:24064]
Step 2 of 4: hydroxymethylbilane synthase (EC 2.5.1.61). Genes: HMBS (A0A3Q7QRT5)
  4 porphobilinogen + H2O = hydroxymethylbilane + 4 NH4(+) [RHEA:13185]
Step 3 of 4: uroporphyrinogen-III synthase (EC 4.2.1.75). Genes: UROS (A0A3Q7PPV8)
  hydroxymethylbilane = uroporphyrinogen III + H2O [RHEA:18965]
Step 4 of 4: uroporphyrinogen decarboxylase (EC 4.1.1.37). Genes: UROD (A0A3Q7MVM9)
  uroporphyrinogen III + 4 H(+) = coproporphyrinogen III + 4 CO2 [RHEA:19865]
  uroporphyrinogen I + 4 H(+) = coproporphyrinogen I + 4 CO2 [RHEA:31239]

Sub-pathway: protoporphyrinogen-IX from coproporphyrinogen-III (O2 route)
Step 1 of 1: coproporphyrinogen oxidase (EC 1.3.3.3). Genes: CPOX (A0A3Q7QL97)
  coproporphyrinogen III + O2 + 2 H(+) = protoporphyrinogen IX + 2 CO2 + 2 H2O [RHEA:18257]

Sub-pathway: protoporphyrin-IX from protoporphyrinogen-IX
Step 1 of 1: protoporphyrinogen oxidase (EC 1.3.3.4). Genes: PPOX (A0A3Q7N514)
  protoporphyrinogen IX + 3 O2 = protoporphyrin IX + 3 H2O2 [RHEA:25576]
